Organism: Marinobacter psychrophilus. Proteins placed by automatic annotation (unreviewed entries).

Sub-pathway: heme O from protoheme
Step 1 of 1: heme o synthase (EC 2.5.1.141). Genes: cyoE (ABA45_00325, A0A0H4HZL9)
  heme b + (2E,6E)-farnesyl diphosphate + H2O = Fe(II)-heme o + diphosphate [RHEA:28070]

Pathway: heme O biosynthesis (porphyrin-containing compound metabolism) in Marinobacter psychrophilus.
